# Protein homeostasis > proteolysis > serine-type peptidase activities > S8-class protease (subtilisin) families

Organism: Musa acuminata
Source: MapMan bin assignment (PLAZA 5.0)

Protein homeostasis > proteolysis > serine-type peptidase activities > S8-class protease (subtilisin) families > protease (SBT1) (15):
Ma09_g30090, Ma07_g21300, Ma10_g17570, Ma06_g12650, Ma06_g05240, Ma02_g13100, Ma05_g11190, Ma05_g22570, Ma06_g36680, Ma08_g11780, Ma03_g10030, Ma09_g09160, Ma04_g23200, Ma10_g31060, Ma02_g04120

Protein homeostasis > proteolysis > serine-type peptidase activities > S8-class protease (subtilisin) families > protease (SBT2) (4):
Ma06_g06190, Ma09_g13430, Ma09_g26700, Ma10_g02830

Protein homeostasis > proteolysis > serine-type peptidase activities > S8-class protease (subtilisin) families > protease (SBT3) (2):
Ma04_g24400, Ma07_g05850

Protein homeostasis > proteolysis > serine-type peptidase activities > S8-class protease (subtilisin) families > protease (SBT4) (2):
Ma04_g18060, Ma07_g12070

Protein homeostasis > proteolysis > serine-type peptidase activities > S8-class protease (subtilisin) families > protease (SBT5) (7):
Ma04_g01640, Ma04_g04030, Ma04_g11340, Ma04_g13160, Ma04_g35970, Ma06_g27870, Ma07_g06230

Protein homeostasis > proteolysis > serine-type peptidase activities > S8-class protease (subtilisin) families > protease (SBT6.1) (1):
Ma06_g07410

Protein homeostasis > proteolysis > serine-type peptidase activities > S8-class protease (subtilisin) families > protease (SBT6.2) (1):
Ma11_g03760

Identifier: 19.4.2.1
Parent bin: Protein homeostasis > proteolysis > serine-type peptidase activities
Child terms with annotated genes: Protein homeostasis > proteolysis > serine-type peptidase activities > S8-class protease (subtilisin) families > protease (SBT1) (15); Protein homeostasis > proteolysis > serine-type peptidase activities > S8-class protease (subtilisin) families > protease (SBT2) (4); Protein homeostasis > proteolysis > serine-type peptidase activities > S8-class protease (subtilisin) families > protease (SBT3) (2); Protein homeostasis > proteolysis > serine-type peptidase activities > S8-class protease (subtilisin) families > protease (SBT4) (2); Protein homeostasis > proteolysis > serine-type peptidase activities > S8-class protease (subtilisin) families > protease (SBT5) (7); Protein homeostasis > proteolysis > serine-type peptidase activities > S8-class protease (subtilisin) families > protease (SBT6.1) (1); Protein homeostasis > proteolysis > serine-type peptidase activities > S8-class protease (subtilisin) families > protease (SBT6.2) (1)
